One subsystem of AGORA2 Anaerovorax odorimutans DSM 5092, a genome-scale metabolic model of Anaerovorax odorimutans DSM 5092, version 2.01: 3 reactions and 5 genes.

1. prephenate dehydrogenase, EC 1.3.1.12
   NAD+ + Prephenate → 3-(4-hydroxyphenyl)pyruvate + CO2 + NADH  (cytosol)
   Genes: K292_RS0113305
   MetaNetX MNXR4402

2. Tyrosine Transaminase, EC 2.6.1.1, 2.6.1.5, 2.6.1.57, 2.6.1.9
   2-Oxoglutarate + L-tyrosine ⇌ 3-(4-hydroxyphenyl)pyruvate + L-glutamate  (cytosol)
   Genes: (K292_RS0109290 or K292_RS0113970 or K292_RS0111530) or (K292_RS0111530 or K292_RS0113970) or (K292_RS0113210 and unknown gene)
   KEGG R00734; MetaNetX MNXR105000

3. PrephenateNADP+ oxidoreductase(decarboxylating), EC 1.3.1.13
   NADP+ + Prephenate → 3-(4-hydroxyphenyl)pyruvate + CO2 + NADPH  (cytosol)
   Genes: K292_RS0113305
   MetaNetX MNXR4403

Genes: K292_RS0113305, K292_RS0109290, K292_RS0113970, K292_RS0111530, K292_RS0113210

Subsystem: Tyrosine metabolism